EMBL GEMs Paracoccus aminophilus JCM 7686: Lipopolysaccharide Biosynthesis / Recycling
Organism: Paracoccus aminophilus JCM 7686
15 reactions and 10 genes.
The model file names no subsystems; reactions are grouped by the subsystem or pathway that their identifiers have in BiGG, VMH, KEGG or MetaCyc, so a group may be only a fragment of its pathway.

- D-Arabinose 5-phosphate + H2O + Phosphoenolpyruvate → 3-Deoxy-D-manno-octulosonate 8-phosphate + Phosphate in the cytosol. 3-deoxy -D-manno-octulosonic -acid 8-phosphate synthase (EC 2.5.1.55), encoded by WP_020950225.1.
- H2O + 3-Deoxy-D-manno-octulosonate 8-phosphate → 3-Deoxy-D-manno-2-octulosonate + Phosphate in the cytosol. 3-deoxy-manno-octulosonate-8-phosphatase (EC 3.1.3.45), no gene assigned.
- CTP + 3-Deoxy-D-manno-2-octulosonate → CMP-3-deoxy-D-manno-octulosonate + Diphosphate in the cytosol. 3-deoxy-manno-octulosonate cytidylyltransferase (EC 2.7.7.38), encoded by WP_020951706.1.
- CMP-3-deoxy-D-manno-octulosonate + 2,3,2'3'-Tetrakis(beta-hydroxymyristoyl)-D-glucosaminyl-1,6-beta-D-glucosamine 1,4'-bisphosphate → CMP + H+ + KDO-lipid IV(A) in the cytosol. 3-deoxy-D-manno-octulosonic acid transferase (EC 2.4.99.12), encoded by WP_020951741.1 or WP_051201583.1.
- CMP-3-deoxy-D-manno-octulosonate + KDO-lipid IV(A) → CMP + H+ + KDO(2)-lipid IV(A) in the cytosol. 3-deoxy-D-manno-octulosonic acid transferase (EC 2.4.99.13), encoded by WP_020951741.1 or WP_051201583.1.
- Undecaprenyl phosphate + UDPgalactose → UMP + Undecaprenyl-diphosphate-galactose in the cytosol. Galactosyltransferase LPS O antigen biosynthesis, no gene assigned.
- DTDP-L-rhamnose + Undecaprenyl-diphosphate-galactose → DTDP + H+ + Undecaprenyl-diphosphate-galactose-rhamnose in the cytosol. Rhamnosyl transferase LPS O antigen biosynthesis, no gene assigned.
- GDP-D-mannose + Undecaprenyl-diphosphate-galactose-rhamnose → GDP + H+ + Undecaprenyl-diphosphate-galactose-rhamnose-mannose in the cytosol. Mannosyl transferase LPS O antigen biosynthesis, no gene assigned.
- Undecaprenyl-diphosphate-galactose-rhamnose-mannose + CDP-abequose → CDP + H+ + Undecaprenyl diphosphate galactose-rhamnose-mannose-abequose in the cytosol. Abequosyl transferase LPS O antigen biosynthesis, no gene assigned.
- (R)-3-Hydroxytetradecanoyl-[acyl-carrier protein] + UDP-N-acetyl-D-glucosamine ⇌ Acyl carrier protein + UDP-3-O-(3-hydroxytetradecanoyl)-N-acetylglucosamine in the cytosol. UDP-N-acetylglucosamine acyltransferase (EC 2.3.1.129), encoded by WP_020949817.1 or (WP_020949817.1 and WP_020950056.1).
- H2O + UDP-3-O-(3-hydroxytetradecanoyl)-N-acetylglucosamine → Acetate + UDP-3-O-(3-hydroxytetradecanoyl)-D-glucosamine in the cytosol. UDP-3-O-acetylglucosamine deacetylase (EC 3.5.1.108), encoded by WP_041527090.1.
- (R)-3-Hydroxytetradecanoyl-[acyl-carrier protein] + UDP-3-O-(3-hydroxytetradecanoyl)-D-glucosamine → Acyl carrier protein + H+ + UDP-2,3-bis(3-hydroxytetradecanoyl)glucosamine in the cytosol. UDP-3-O-(3-hydroxymyristoyl)glucosamine acyltransferase (EC 2.3.1.191), encoded by WP_020950232.1.
- 2,3-Bis(3-hydroxytetradecanoyl)-beta-D-glucosaminyl 1-phosphate + UDP-2,3-bis(3-hydroxytetradecanoyl)glucosamine → H+ + Lipid A Disaccharide + UDP in the cytosol. Lipid A disaccaride synthase (EC 2.4.1.182), encoded by WP_041527614.1.
- ATP + Lipid A Disaccharide → ADP + H+ + 2,3,2'3'-Tetrakis(beta-hydroxymyristoyl)-D-glucosaminyl-1,6-beta-D-glucosamine 1,4'-bisphosphate in the cytosol. Tetraacyldisaccharide 4'kinase (EC 2.7.1.130), encoded by WP_020951742.1.
- H2O + UDP-2,3-bis(3-hydroxytetradecanoyl)glucosamine → 2 H+ + 2,3-Bis(3-hydroxytetradecanoyl)-beta-D-glucosaminyl 1-phosphate + UMP in the cytosol. UDP-sugar hydrolase (EC 3.6.1.54), no gene assigned.